# Amino acid metabolism > degradation > gamma-aminobutyrate (GABA) > gamma-aminobutyric acid pyruvate transaminase

Organism: Vaccinium macrocarpon
Source: MapMan bin assignment (PLAZA 5.0)

Genes assigned to this bin (1):
- vmacro09169

Identifier: 4.2.2.1
Parent bin: Amino acid metabolism > degradation > gamma-aminobutyrate (GABA)
